Xylan Metabolism in Amphibacillus jilinensis Y1
Subsystem of EMBL GEMs Amphibacillus jilinensis Y1, a genome-scale metabolic model of Amphibacillus jilinensis Y1. It holds 6 reactions and 4 genes.
The model file names no subsystems; reactions are grouped by the subsystem or pathway that their identifiers have in BiGG, VMH, KEGG or MetaCyc, so a group may be only a fragment of its pathway.

- H2O + Xylan (4 backbone units, 1 glcur side chain) <=> D-Glucuronate + Xylotetraose in the cytosol. Alpha-glucuronidase, de-branching xylan, encoded by WP_017472993.1.
- 3 H2O + Xylotetraose <=> 4 D-Xylose in the cytosol. Exo-xylosidase, encoded by WP_017471340.1 or WP_017471505.1.
- 2 H2O + Xylotriose <=> 3 D-Xylose in the cytosol. Exo-xylosidase, encoded by WP_017471340.1 or WP_017471505.1.
- H2O + Xylobiose <=> 2 D-Xylose in the cytosol. Exo-xylosidase, encoded by WP_017471340.1 or WP_017471505.1.
- H2O + Xylan (12 backbone units, 3 glcur side chain) => Xylan (4 backbone units, 1 glcur side chain) + Xylan (8 backbone units, 2 glcur side chain) in the extracellular space. Xylanase (endo-acting) (extracellular), encoded by WP_017470487.1.
- H2O + Xylan (8 backbone units, 2 glcur side chain) => 2 Xylan (4 backbone units, 1 glcur side chain) in the extracellular space. Xylanase (endo-acting) (extracellular), encoded by WP_017470487.1.

Genes: WP_017472993.1, WP_017470487.1, WP_017471340.1, WP_017471505.1